Organism: Carica papaya
Source: MapMan bin assignment (PLAZA 5.0)

Genes assigned to this bin (1):
- Cpa.g.sc103.27

MapMan bin: Protein modification > phosphorylation > TKL protein kinase superfamily > URK kinase families > protein kinase (URK-1)
Identifier: 18.4.1.29.1
Parent bin: Protein modification > phosphorylation > TKL protein kinase superfamily > URK kinase families
